IMP biosynthesis via salvage pathway in Actinomadura verrucosospora

Class: Purine metabolism. Proteins placed by automatic annotation (unreviewed entries).

Sub-pathway: IMP from hypoxanthine
Step 1 of 1: hypoxanthine phosphoribosyltransferase (EC 2.4.2.8). Genes: ACTIVE_4496 (A0A7D3VTG4)
  GMP + diphosphate = guanine + 5-phospho-alpha-D-ribose 1-diphosphate [RHEA:25424]
  IMP + diphosphate = hypoxanthine + 5-phospho-alpha-D-ribose 1-diphosphate [RHEA:17973]
